Organism: Pelistega indica. Proteins placed by automatic annotation (unreviewed entries).

Sub-pathway: (S)-tetrahydrodipicolinate from L-aspartate
Step 3 of 4: 4-hydroxy-tetrahydrodipicolinate synthase (EC 4.3.3.7). Genes: dapA (V757_05630, V8G940)
  L-aspartate 4-semialdehyde + pyruvate = (2S,4S)-4-hydroxy-2,3,4,5-tetrahydrodipicolinate + H2O + H(+) [RHEA:34171]

Sub-pathway: LL-2,6-diaminopimelate from (S)-tetrahydrodipicolinate (succinylase route)
Step 1 of 3: 2,3,4,5-tetrahydropyridine-2,6-dicarboxylate N-succinyltransferase (EC 2.3.1.117). Genes: dapD (V757_03580, V8G9Z9)
  (S)-2,3,4,5-tetrahydrodipicolinate + succinyl-CoA + H2O = (S)-2-succinylamino-6-oxoheptanedioate + CoA [RHEA:17325]
Step 3 of 3: succinyl-diaminopimelate desuccinylase (EC 3.5.1.18). Genes: dapE (V757_03585, V8G993)
  N-succinyl-(2S,6S)-2,6-diaminopimelate + H2O = (2S,6S)-2,6-diaminopimelate + succinate [RHEA:22608]

Sub-pathway: DL-2,6-diaminopimelate from LL-2,6-diaminopimelate
Step 1 of 1: diaminopimelate epimerase (EC 5.1.1.7). Genes: dapF (V757_09610, V8FZR5)
  (2S,6S)-2,6-diaminopimelate = meso-2,6-diaminopimelate [RHEA:15393]

Sub-pathway: L-lysine from DL-2,6-diaminopimelate
Step 1 of 1: diaminopimelate decarboxylase (EC 4.1.1.20). Genes: lysA (V757_07430, V8G2X3)
  meso-2,6-diaminopimelate + H(+) = L-lysine + CO2 [RHEA:15101]

Pathway: L-lysine biosynthesis via DAP pathway (amino-acid biosynthesis) in Pelistega indica.
